Organism: Geopseudomonas guangdongensis. Proteins placed by automatic annotation (unreviewed entries).

Member: cellulose synthase (UDP-forming) (EC 2.4.1.12). Genes: SAMN05216580_0569 (A0A1H2EFM5), SAMN05216580_0576 (A0A1H2EGA9)
  [(1->4)-beta-D-glucosyl](n) + UDP-alpha-D-glucose = [(1->4)-beta-D-glucosyl](n+1) + UDP + H(+) [RHEA:19929]
Other members. Genes: SAMN05216580_0568 (A0A1H2EFL6), SAMN05216580_0567 (A0A1H2EFV7), SAMN05216580_0575 (A0A1H2EFZ9), SAMN05216580_0573 (A0A1H2EG88)

Pathway: bacterial cellulose biosynthesis (glycan metabolism) in Geopseudomonas guangdongensis.
